EMBL GEMs Chlorobaculum parvum NCIB 8327: Purine and Pyrimidine Biosynthesis
Organism: Chlorobaculum parvum NCIB 8327
22 reactions and 24 genes.
The model file names no subsystems; reactions are grouped by the subsystem or pathway that their identifiers have in BiGG, VMH, KEGG or MetaCyc, so a group may be only a fragment of its pathway.

reaction | equation | compartment | EC | gene rule | PMID
Adenylosuccinate synthase | L-Aspartate + GTP + IMP => N6-(1,2-Dicarboxyethyl)-AMP + GDP + 2 H+ + Phosphate | cytosol | 6.3.4.4 | WP_012501478.1 | -
Adenylsuccinate lyase | N6-(1,2-Dicarboxyethyl)-AMP <=> AMP + Fumarate | cytosol | 4.3.2.2 | WP_012502460.1 | -
Adenylosuccinate lyase | (S)-2-[5-Amino-1-(5-phospho-D-ribosyl)imidazole-4-carboxamido]succinate <=> 5-Amino-1-(5-Phospho-D-ribosyl)imidazole-4-carboxamide + Fumarate | cytosol | 4.3.2.2 | WP_012502460.1 | -
Phosphoribosylaminoimidazolecarboxamide formyltransferase | 10-Formyltetrahydrofolate + 5-Amino-1-(5-Phospho-D-ribosyl)imidazole-4-carboxamide <=> 5-Formamido-1-(5-phospho-D-ribosyl)imidazole-4-carboxamide + 5,6,7,8-Tetrahydrofolate | cytosol | 2.1.2.3 | WP_012502941.1 | -
IMP cyclohydrolase | H2O + IMP <=> 5-Formamido-1-(5-phospho-D-ribosyl)imidazole-4-carboxamide | cytosol | 3.5.4.10 | WP_012502941.1 | -
Phosphoribosylglycinamide formyltransferase | 10-Formyltetrahydrofolate + N1-(5-Phospho-D-ribosyl)glycinamide <=> N2-Formyl-N1-(5-phospho-D-ribosyl)glycinamide + H+ + 5,6,7,8-Tetrahydrofolate | cytosol | 2.1.2.2 | WP_012502256.1 or WP_012502942.1 | -
Phosphoribosylformylglycinamidine synthase | ATP + N2-Formyl-N1-(5-phospho-D-ribosyl)glycinamide + L-Glutamine + H2O => ADP + 2-(Formamido)-N1-(5-phospho-D-ribosyl)acetamidine + L-Glutamate + H+ + Phosphate | cytosol | 6.3.5.3 | WP_012502067.1 or WP_012502196.1 | -
Phosphoribosylaminoimidazole synthase | ATP + 2-(Formamido)-N1-(5-phospho-D-ribosyl)acetamidine => ADP + 5-amino-1-(5-phospho-D-ribosyl)imidazole + 2 H+ + Phosphate | cytosol | 6.3.3.1 | WP_012503224.1 | -
Aspartate carbamoyltransferase | L-Aspartate + Carbamoyl phosphate => N-Carbamoyl-L-aspartate + H+ + Phosphate | cytosol | 2.1.3.2 | WP_012502870.1 | -
Dihydroorotase | (S)-Dihydroorotate + H2O <=> N-Carbamoyl-L-aspartate + H+ | cytosol | 3.5.2.3 | WP_012502216.1 | -
CTP synthase (glutamine) | ATP + L-Glutamine + H2O + UTP => ADP + CTP + L-Glutamate + 2 H+ + Phosphate | cytosol | 6.3.4.2 | WP_012501360.1 | -
Dihydroorotic acid (menaquinone-8) | (S)-Dihydroorotate + Menaquinone 8 => Menaquinol 8 + Orotate | cytosol | - | WP_012501529.1 and WP_012502757.1 | -
Orotate phosphoribosyltransferase | Orotidine 5'-phosphate + Diphosphate <=> Orotate + 5-Phospho-alpha-D-ribose 1-diphosphate | cytosol | 2.4.2.10 | WP_012503213.1 | -
Glutamine phosphoribosyldiphosphate amidotransferase | L-Glutamine + H2O + 5-Phospho-alpha-D-ribose 1-diphosphate => L-Glutamate + Diphosphate + 5-Phospho-beta-D-ribosylamine | cytosol | 2.4.2.14 | WP_012502948.1 | -
Phosphoribosylglycinamide synthase | ATP + Glycine + 5-Phospho-beta-D-ribosylamine <=> ADP + N1-(5-Phospho-D-ribosyl)glycinamide + H+ + Phosphate | cytosol | 6.3.4.13 | WP_012501770.1 | -
GAR transformylase-T | ATP + Formate + N1-(5-Phospho-D-ribosyl)glycinamide => ADP + N2-Formyl-N1-(5-phospho-D-ribosyl)glycinamide + H+ + Phosphate | cytosol | 2.1.2.- | WP_012502256.1 | -
IMP dehydrogenase | H2O + IMP + NAD+ => H+ + NADH + Xanthosine 5'-phosphate | cytosol | 1.1.1.205 | WP_012501982.1 or WP_012503144.1 | -
GMP synthase | ATP + Ammonium + Xanthosine 5'-phosphate => AMP + GMP + 2 H+ + Diphosphate | cytosol | 6.3.5.2 | WP_012502615.1 or WP_012503093.1 | -
Guanylate kinase  GMPdATP | DATP + GMP <=> DADP + GDP | cytosol | 2.7.4.8 | WP_041466351.1 | -
GMP synthase | ATP + L-Glutamine + H2O + Xanthosine 5'-phosphate => AMP + L-Glutamate + GMP + 2 H+ + Diphosphate | cytosol | 6.3.5.2 | WP_012502010.1 or WP_012502615.1 or WP_012503093.1 | -
Orotidine-5'-phosphate decarboxylase | H+ + Orotidine 5'-phosphate => CO2 + UMP | cytosol | 4.1.1.23 | WP_012501337.1 | -
Phosphoribosylaminoimidazolesuccinocarboxamide synthase | 5-amino-1-(5-phospho-D-ribosyl)imidazole-4-carboxylate + L-Aspartate + ATP => (S)-2-[5-Amino-1-(5-phospho-D-ribosyl)imidazole-4-carboxamido]succinate + ADP + H+ + Phosphate | cytosol | 6.3.2.6 | WP_012502488.1 | -